Formation of the active cofactor, UDP-glucuronate

Organism: Bos taurus
Source: Reactome R-BTA-173599; GO: nucleotide-sugar biosynthetic process (GO:0009226)

Inferred computationally, by protein orthology, from the curated human pathway; names of forms and residue numbers follow that pathway's proteins.

References, PMID: 17482904

Part of: Glucuronidation

Steps, following the curated links (steps without a link are placed after those that make their inputs):

Reaction 1: UTP + D-glucose 1-phosphate => pyrophosphate + UDP-glucose
Reaction: G1P + UTP + H+ -> PPi + UDP-Glc
Takes place in: cytosol
Catalyst: 8xUGP2, UTP:glucose-1-phosphate uridylyltransferase activity (EC 2.7.7.9)
Where:
  G1P = alpha-D-glucose 1-phosphate(2-)
  UDP-Glc = UDP-alpha-D-glucose(2-)
  8xUGP2 = complex of 8 UGP2
References, PMID: 5348606, 8631325, 5427280
Follows, from another pathway: glycogen-glycogenin-2 + n orthophosphate => limit dextrin-glycogenin-2 + n D-glucose 1-phosphate [PYGL] (in Glycogen breakdown (glycogenolysis))
Leads to: step 2
Leads on, in another pathway, to: Autoglucosylation of GYG2 complexed with GYS2-a (in Glycogen synthesis); PPA1 hydrolyzes pyrophosphate to orthophosphate (in Cytosolic tRNA aminoacylation); Autoglucosylation of GYG1 complexed with GYS1-b (in Glycogen synthesis); Autoglucosylation of GYG1 complexed with GYS1-a (in Glycogen synthesis); Autoglucosylation of GYG2 complexed with GYS2-b (in Glycogen synthesis)

Reaction 2: UDP-glucose is oxidised to UDP-glucuronate
Reaction: H2O + 2 NAD + UDP-Glc -> UDP-GlcA + 3 H+ + 2 NADH
Takes place in: cytosol
Catalyst: 6xUGDH, UDP-glucose 6-dehydrogenase activity (EC 1.1.1.22)
Where:
  UDP-GlcA = UDP-alpha-D-glucuronate(3-)
  6xUGDH = complex of 6 UGDH
References, PMID: 15044486
Leads to: step 3
Leads on, in another pathway, to: HAS1,2,3 mediate the polymerization and export of HA (in Hyaluronan metabolism)

Reaction 3: SLC35D1 hexamer transports UDP-GlcA, UDP-GlcNAc from cytosol to endoplasmic reticulum lumen
Reaction: UDP-GlcNAc [cytosol] + UDP-GlcA [cytosol] -> UDP-GlcNAc [endoplasmic reticulum lumen] + UDP-GlcA [endoplasmic reticulum lumen]
Catalyst: SLC35D1 hexamer [endoplasmic reticulum membrane], UDP-glucuronate transmembrane transporter activity
Where:
  UDP-GlcNAc = UDP-N-acetyl-alpha-D-glucosamine(2-)
  SLC35D1 hexamer = complex of 6 SLC35D2 (SLC35D1)
References, PMID: 11322953

Reaction 4: UXS1 tetramer decarboxylates UDP-glucuronate to UDP-xylose
Reaction: H+ + UDP-GlcA -> CO2 + UDP-Xyl
Takes place in: Golgi lumen
Catalyst: UXS1 tetramer [Golgi membrane], UDP-glucuronate decarboxylase activity (EC 4.1.1.35)
Where:
  UDP-Xyl = UDP-alpha-D-xylose(2-)
  UXS1 tetramer = complex of 4 UXS1:NAD+
  UXS1:NAD+ = complex of UXS1, NAD
References, PMID: 11877387, 23656592, 22810237, 25521717
Leads on, in another pathway, to: XYLTs transfer Xyl to core protein (in Glycosaminoglycan-protein linkage region biosynthesis)

Members (4): SLC35D1, UGDH, UGP2, UXS1